One subsystem of EMBL GEMs Neptuniibacter caesariensis MED92, a genome-scale metabolic model of Neptuniibacter caesariensis MED92: 3 reactions and 2 genes.
The model file names no subsystems; reactions are grouped by the subsystem or pathway that their identifiers have in BiGG, VMH, KEGG or MetaCyc, so a group may be only a fragment of its pathway.

1. Adenosine 5'-phosphosulfate reductase;, EC 1.8.4.10
   Adenosine 5'-phosphosulfate + Reduced thioredoxin -> AMP + 2 H+ + Sulfite + Oxidized thioredoxin  (cytosol)
   Genes: WP_007020754.1

2. FMNH2 dependent monooxygenase
   Reduced FMN + O2 + Taurine -> Aminoacetaldehyde + FMN + H+ + H2O + Sulfite  (cytosol)

3. Aminoacetaldehyde oxidation
   Aminoacetaldehyde + H2O + NAD+ -> Glycine + 2 H+ + NADH  (cytosol)
   Genes: WP_083774966.1

Subsystem: Sulfur metabolism